EMBL GEMs Bartonella clarridgeiae 73: Methionine Metabolism
Organism: Bartonella clarridgeiae 73
5 reactions and 2 genes.
The model file names no subsystems; reactions are grouped by the subsystem or pathway that their identifiers have in BiGG, VMH, KEGG or MetaCyc, so a group may be only a fragment of its pathway.

1. Adenosylhomocysteinase, EC 3.3.1.1
   S-Adenosyl-L-homocysteine + H2O <=> Adenosine + L-Homocysteine  (cytosol)
   Genes: WP_013544397.1

2. Homocysteine S-methyltransferase, EC 2.1.1.10
   S-Adenosyl-L-methionine + L-Homocysteine => S-Adenosyl-L-homocysteine + H+ + L-Methionine  (cytosol)

3. Cytosine 5 methyltransferase, EC 2.1.1.37
   S-Adenosyl-L-methionine + Cytosine <=> S-Adenosyl-L-homocysteine + H+ + 5-Methylcytosine  (cytosol)

4. Methionine adenosyltransferase, EC 2.5.1.6
   ATP + H2O + L-Methionine => S-Adenosyl-L-methionine + Phosphate + Diphosphate  (cytosol)
   Genes: WP_013544515.1

5. METS, EC 2.1.1.13
   5-Methyltetrahydrofolate + L-Homocysteine => L-Methionine + 5,6,7,8-Tetrahydrofolate  (cytosol)

Genes: WP_013544397.1, WP_013544515.1